PCDHA3: predicted functional interactions
Reactome functional interaction network. Organism: Homo sapiens.

PCDHA3 has a predicted functional interaction (classifier score) with CDH26 (0.89), CDHR3 (0.89), CDHR4 (0.89), DCHS2 (0.94).